Pathway: Various types of N-glycan biosynthesis - Plasmodium falciparum 3D7
KEGG pathway pfa00513
Organism: Plasmodium falciparum 3D7 (Eukaryotes > Protists > Alveolates > Apicomplexans)
Derived from the reference map by orthology, which does not show that the pathway is active here.
Class: Metabolism > Glycan biosynthesis and metabolism

Reactions:
  (Glc)3 (GlcNAc)2 (Man)9 (PP-Dol)1 + Protein asparagine => Dolichyl diphosphate + (Glc)3 (GlcNAc)2 (Man)9 (Asn)1. Protein asparagine + G00008 <=> Dolichyl diphosphate + G00009 (R05976, EC 2.4.99.18). Catalysed by dolichyl-diphosphooligosaccharide---protein glycosyltransferase: PF3D7_1116600; dolichyl-diphosphooligosaccharide---protein glycosyltransferase subunit DAD1/OST2: PF3D7_0726800; dolichyl-diphosphooligosaccharide---protein glycosyltransferase subunit DDOST/WBP1: PF3D7_0919600.
  UDP-N-acetyl-D-glucosamine + N-Acetyl-D-glucosaminyldiphosphodolichol <=> UDP + N,N'-Chitobiosyldiphosphodolichol (R05970, EC 2.4.1.141). Catalysed by beta-1,4-N-acetylglucosaminyltransferase: PF3D7_0806400; beta-1,4-N-acetylglucosaminyltransferase: PF3D7_0211600.

Compounds on the reference map, across all species:
(GlcNAc)2 (Man)9 (Asn)1; (GlcNAc)2 (Man)5 (Asn)1; (GlcNAc)3 (Man)5 (Asn)1; (GlcNAc)3 (Man)3 (Asn)1; (GlcNAc)4 (Man)3 (Asn)1; Core fucose; (Gal)2 (GlcNAc)4 (LFuc)1 (Man)3 (Asn)1; (GlcNAc)4 (Man)3 (Xyl)1 (Asn)1; (GlcNAc)2 (Man)9 (Asn)1; (GlcNAc)3 (LFuc)2 (Man)3; (GlcNAc)2 (LFuc)1 (Man)3 (Xyl)1 (Asn)1; (GlcNAc)2 (Man)8 (Asn)1; (Gal)2 (GlcNAc)4 (LFuc)1 (Man)3 (Neu5Ac)2 (Asn)1; (GlcNAc)3 (LFuc)1 (Man)3 (Asn)1; (GlcNAc)2 (Man)10 (Asn)1; (GlcNAc)2 (LFuc)2 (Man)3 (Asn)1; (GalNAc)2 (GlcNAc)4 (LFuc)1 (Man)3 (Asn)1; (GlcNAc)2 (Man)13 (Asn)1; (GalNAc)2 (GlcNAc)4 (LFuc)1 (Man)3 (S)2 (Asn)1; (Gal)2 (GlcNAc)4 (LFuc)3 (Man)3 (Xyl)1 (Asn)1; (GlcNAc)2 (Man)15 (Asn)1; (GlcNAc)2 (Man)15 (Asn)1; (GlcNAc)2 (Man)19 (Asn)1; (GlcNAc)2 (Man)23 (Asn)1; (GlcNAc)2 (Man)24 (P)1 (Asn)1; (GlcNAc)2 (Man)31 (P)1 (Asn)1; (Gal)2 (GlcNAc)4 (LFuc)1 (Man)3 (Xyl)1 (Asn)1; (GlcNAc)4 (LFuc)1 (Man)3 (Xyl)1 (Asn)1; (Gal)1 (GlcNAc)3 (LFuc)1 (Man)3 (Asn)1; (Gal)1 (GlcNAc)2 (LFuc)1 (Man)3 (Asn)1; (Gal)1 (GlcNAc)2 (LFuc)2 (Man)3 (Asn)1

Related pathways:
  N-Glycan biosynthesis

References:
  Munro S. What can yeast tell us about N-linked glycosylation in the Golgi apparatus? FEBS Lett 498:223-7 (2001) doi:10.1016/S0014-5793(01)02488-7
  Dean N. Asparagine-linked glycosylation in the yeast Golgi. Biochim Biophys Acta 1426:309-22 (1999) PMID:9878803
  Herscovics A. Processing glycosidases of Saccharomyces cerevisiae. Biochim Biophys Acta 1426:275-85 (1999) PMID:9878780
  Wang XH et al. MNN6, a member of the KRE2/MNT1 family, is the gene for mannosylphosphate transfer in Saccharomyces cerevisiae. J Biol Chem 272:18117-24 (1997) PMID:9218445
  Rayner JC and Munro S. Identification of the MNN2 and MNN5 mannosyltransferases required for forming and extending the mannose branches of the outer chain mannans of Saccharomyces cerevisiae. J Biol Chem 273:26836-43 (1998) PMID:9756928
  Jungmann J et al. The Saccharomyces cerevisiae protein Mnn10p/Bed1p is a subunit of a Golgi mannosyltransferase complex. J Biol Chem 274:6579-85 (1999) doi:10.1074/jbc.274.10.6579
  Nakanishi-Shindo Y et al. Structure of the N-linked oligosaccharides that show the complete loss of alpha-1,6-polymannose outer chain from och1, och1 mnn1, and och1 mnn1 alg3 mutants of Saccharomyces cerevisiae. J Biol Chem 268:26338-45 (1993) PMID:8253757
  Gomord V et al. Plant-specific glycosylation patterns in the context of therapeutic protein production. Plant Biotechnol J 8:564-87 (2010) doi:10.1111/j.1467-7652.2009.00497.x
